Organism: Candidatus Sulfurimonas marisnigri. Proteins placed by automatic annotation (unreviewed entries).

Sub-pathway: L-glutamate from L-proline
Step 2 of 2: L-glutamate gamma-semialdehyde dehydrogenase (EC 1.2.1.88). Genes: HUE87_05255 (A0A7S7RRJ8)
  L-glutamate 5-semialdehyde + NAD(+) + H2O = L-glutamate + NADH + 2 H(+) [RHEA:30235]

Pathway: L-proline degradation into L-glutamate (amino-acid degradation) in Candidatus Sulfurimonas marisnigri.
